Organism: Brachypodium distachyon
Source: MapMan bin assignment (PLAZA 5.0)

Large component ECR1 (1):
LOC100838283

Small component AXR1/AXL (1):
LOC100827652

MapMan bin: Protein homeostasis > ubiquitin-proteasome system > ubiquitin-fold protein conjugation > RUB/NEDD8 conjugation (neddylation) > RUB activating E1 heterodimer
Identifier: 19.2.2.3.2
Parent bin: Protein homeostasis > ubiquitin-proteasome system > ubiquitin-fold protein conjugation > RUB/NEDD8 conjugation (neddylation)
Child terms with annotated genes: Protein homeostasis > ubiquitin-proteasome system > ubiquitin-fold protein conjugation > RUB/NEDD8 conjugation (neddylation) > RUB activating E1 heterodimer > large component ECR1 (1); Protein homeostasis > ubiquitin-proteasome system > ubiquitin-fold protein conjugation > RUB/NEDD8 conjugation (neddylation) > RUB activating E1 heterodimer > small component AXR1/AXL (1)
